Pathway: Glycerolipid metabolism - Neisseria elongata
KEGG pathway nel00561
Organism: Neisseria elongata (Prokaryotes > Bacteria > Betaproteobacteria > Neisseria)
The steps and any description are KEGG's general ones. This genome's genes are matched to them by orthology.
Class: Metabolism > Lipid metabolism

Reactions:
  1-Acyl-sn-glycerol 3-phosphate => Phosphatidate. Phosphatidate + CoA <=> 1-Acyl-sn-glycerol 3-phosphate + Acyl-CoA (R02241, EC 2.3.1.51). Catalysed by 1-acyl-sn-glycerol-3-phosphate acyltransferase: NELON_02330, NELON_03250, NELON_05690.
  1,2-Diacyl-sn-glycerol => Phosphatidate. ATP + 1,2-Diacyl-sn-glycerol <=> ADP + Phosphatidate (R02240, EC 2.7.1.107). Catalysed by diacylglycerol kinase (ATP): NELON_09670.
  D-Glyceraldehyde <=> D-Glycerate. D-Glyceraldehyde + NAD+ + H2O <=> D-Glycerate + NADH + H+ (R01752, EC 1.2.1.3). Catalysed by aldehyde dehydrogenase (NAD+): NELON_09695.
  Acyl-[acyl-carrier protein] => Acyl phosphate. Acyl-[acyl-carrier protein] + Orthophosphate <=> Acyl phosphate + Acyl-carrier protein (R12240, EC 2.3.1.274). Catalysed by phosphate acyltransferase: NELON_02610.
